PpGpp biosynthesis in Solibacillus silvestris StLB046

Class: Purine metabolism. Proteins placed by automatic annotation (unreviewed entries).

Sub-pathway: ppGpp from GTP
Step 1 of 2: GTP diphosphokinase (EC 2.7.6.5). Genes: SSIL_1495 (F2F3H0)
  GTP + ATP = guanosine 3'-diphosphate 5'-triphosphate + AMP [RHEA:22088]

Not placed at a step:
Other members. Genes: SSIL_3226 (F2F884)
